Cell cycle organisation > cell cycle control > cyclin-dependent regulation > cyclin-dependent protein kinase complex > catalytic component CDKE
Avicennia marina, MapMan bin assignment (PLAZA 5.0)

Identifier: 13.1.1.2.5
Parent bin: Cell cycle organisation > cell cycle control > cyclin-dependent regulation > cyclin-dependent protein kinase complex

Genes assigned to this bin (1):
- MSTRG.23481
